A KEGG organism pathway
Organism: Polyangium aurulentum (Prokaryotes > Bacteria > Myxococcota > Polyangium)
Projected from a reference pathway through KEGG orthologs, so not all of it need apply to this organism.

Interactions and regulation (reference wiring, genes placed by orthology):
- Key: -> activation, -| inhibition, => induced expression, =| repressed expression, --- binding, -+- dissociation, ..> indirect effect, -/- lost interaction, ... state change.
- E8A73_034580 [MMAB] -> Cob(II)alamin (binding/association)
- Cobamide coenzyme --- meaB

Genes:
- E8A73_034580: cob(I)yrinic acid a,c-diamide adenosyltransferase [K00798; EC 2.5.1.17]
- meaB (E8A73_035640): methylmalonyl Co-A mutase-associated GTPase MeaB [K07588; EC 3.6.5.-]
- E8A73_002315: homocysteine S-methyltransferase family protein [K00548; EC 2.1.1.13]

This pathway is Cobalamin transport and metabolism - Polyangium aurulentum.
KEGG pathway pauu04980
Class: Organismal Systems > Digestive system
